Arginine biosynthesis in Thiocapsa bogorovii BBS

Genome GCF_021228795.1 (Gammaproteobacteria); 11 of 12 orthologous groups present.

- ArgA, N-acetylglutamate synthase (COG1246; EC 2.3.1.1): LT988_RS08475 (WP_232409733.1, 457 aa), LT988_RS09990 (WP_232409999.1, 524 aa)
- ArgJ, Glutamate N-acetyltransferase (ornithine transacetylase) (COG1364; EC 2.3.1.1;EC 2.3.1.35): LT988_RS09190 (WP_232410550.1, 412 aa)
- ArgB, N-acetylglutamate kinase (COG0548; EC 2.7.2.8): LT988_RS08475 (WP_232409733.1, 457 aa), LT988_RS13280 (WP_232406052.1, 298 aa)
- ArgC, N-acetyl-gamma-glutamylphosphate reductase (COG0002; EC 1.2.1.38): LT988_RS15300 (WP_232406413.1, 343 aa)
- ArgD, Acetylornithine aminotransferase (COG4992; EC 2.6.1.11;EC 2.6.1.17): LT988_RS10145 (WP_232410025.1, 392 aa)
- ArgE, Acetylornithine deacetylase (COG0624; EC 3.5.1.16): LT988_RS04395 (WP_232410514.1, 377 aa), LT988_RS11410 (WP_232410250.1, 384 aa)
- CarA, Carbamoylphosphate synthase small subunit (COG0505; EC 6.3.5.5): LT988_RS08670 (WP_232409770.1, 381 aa)
- CarB, Carbamoylphosphate synthase large subunit (COG0458; EC 6.3.5.5): LT988_RS08665 (WP_232409769.1, 1069 aa)
- ArgF, Ornithine carbamoyltransferase (COG0078; EC 2.1.3.3): LT988_RS10140 (WP_232410024.1, 309 aa)
- ArgG, Argininosuccinate synthase (COG0137; EC 6.3.4.5): LT988_RS16730 (WP_232410606.1, 407 aa)
- ArgH, Argininosuccinate lyase (COG0165; EC 4.3.2.1): LT988_RS11430 (WP_232410254.1, 471 aa)
Not found in this genome: ArgD (COG0160)
